MapMan bin: Multi-process regulation > circadian clock system > transcriptional CCA1 coregulator (CSU4)
Species: Selaginella moellendorffii
Database: MapMan bin assignment (PLAZA 5.0)
Identifier: 27.1.2
Parent bin: Multi-process regulation > circadian clock system

Genes assigned to this bin (1):
- SMO364G0616
